A KEGG organism pathway
Organism: Acinetobacter variabilis (Prokaryotes > Bacteria > other Gammaproteobacteria > Acinetobacter)
Derived from the reference map by orthology, which does not show that the pathway is active here.

Genes:
- dnaQ (RYU24_21180): ribonuclease H [K14159; EC 3.1.26.4, 2.7.7.7]
- dnaE (RYU24_18370): DNA-directed DNA polymerase [K02337; EC 2.7.7.7]
- dnaX (RYU24_12890): DNA polymerase III subunit gamma/tau [K02343; EC 2.7.7.7]
- holB (RYU24_12410): DNA polymerase III subunit delta' [K02341; EC 2.7.7.7]
- holA (RYU24_25570): DNA polymerase III subunit delta [K02340; EC 2.7.7.7]
- holC (RYU24_02550): DNA polymerase III subunit chi [K02339; EC 2.7.7.7]
- RYU24_00020: hypothetical protein [K02338; EC 2.7.7.7]
- dnaB (RYU24_13040): replicative DNA helicase [K02314; EC 5.6.2.3]
- dnaG (RYU24_08690): DNA primase [K02316; EC 2.7.7.101]
- ssb (RYU24_28640): single-stranded DNA-binding protein [K03111]
- rnhB (RYU24_10990): ribonuclease HII [K03470; EC 3.1.26.4]
- polA (RYU24_06350): DNA polymerase I [K02335; EC 2.7.7.7]
- ligA_1 (RYU24_24150): DNA ligase [K01972; EC 6.5.1.2]

This pathway is DNA replication - Acinetobacter variabilis.
KEGG pathway avb03030
Class: Genetic Information Processing > Replication and repair

A complex network of interacting proteins and enzymes is required for DNA replication. Generally, DNA replication follows a multistep enzymatic pathway. At the DNA replication fork, a DNA helicase (DnaB or MCM complex) precedes the DNA synthetic machinery and unwinds the duplex parental DNA in cooperation with the SSB or RPA. On the leading strand, replication occurs continuously in a 5 to 3 direction, whereas on the lagging strand, DNA replication occurs discontinuously by synthesis and joining of short Okazaki fragments. In prokaryotes, the leading strand replication apparatus consists of a DNA polymerase (pol III core), a sliding clamp (beta), and a clamp loader (gamma delta complex). The DNA primase (DnaG) is needed to form RNA primers. Normally, during replication of the lagging-strand DNA template, an RNA primer is removed either by an RNase H or by the 5 to 3 exonuclease activity of DNA pol I, and the DNA ligase joins the Okazaki fragments. In eukaryotes, three DNA polymerases (alpha, delta, and epsilon) have been identified. DNA primase forms a permanent complex with DNA polymerase alpha. PCNA and RFC function as a clamp and a clamp loader. FEN 1 and RNase H1 remove the RNA from the Okazaki fragments and DNA ligase I joins the DNA.
